Glycogen degradation in Yersinia thracica

Class: Glycan degradation. Proteins placed by automatic annotation (unreviewed entries).

Other members. Genes: glgX (ERS008472_00027, A0A0T9NBA9)
